L-methionine biosynthesis via salvage pathway in Mycobacterium numidiamassiliense

Class: Amino-acid biosynthesis. Proteins placed by automatic annotation (unreviewed entries).

Sub-pathway: S-methyl-5-thio-alpha-D-ribose 1-phosphate from S-methyl-5'-thioadenosine (phosphorylase route)
Step 1 of 1: S-methyl-5'-thioadenosine phosphorylase (EC 2.4.2.28). Genes: mtnP (MNAB215_961, A0A2U3P4X7)
  S-methyl-5'-thioadenosine + phosphate = 5-(methylsulfanyl)-alpha-D-ribose 1-phosphate + adenine [RHEA:11852]
